Organism: Elstera cyanobacteriorum. Proteins placed by automatic annotation (unreviewed entries).

Sub-pathway: S-adenosyl-L-methionine from L-methionine
Step 1 of 1: methionine adenosyltransferase (EC 2.5.1.6). Genes: metK (CHR90_13930, A0A255XM60)
  L-methionine + ATP + H2O = S-adenosyl-L-methionine + phosphate + diphosphate [RHEA:21080]

Pathway: S-adenosyl-L-methionine biosynthesis (amino-acid biosynthesis) in Elstera cyanobacteriorum.
